Phytohormone action > signalling peptides > CRP (cysteine-rich-peptide) category > EPF/EPFL-peptide activity > EPF/EPFL-precursor polypeptide
Capsicum annuum, MapMan bin assignment (PLAZA 5.0)

Identifier: 11.10.2.3.1
Parent bin: Phytohormone action > signalling peptides > CRP (cysteine-rich-peptide) category > EPF/EPFL-peptide activity

Genes assigned to this bin (7):
- CAN.G181.9
- CAN.G1572.6
- CAN.G416.45
- CAN.G151.17
- CAN.G617.1
- CAN.G248.45
- CAN.G486.8
